Cytoskeleton organisation > microfilament network > actin polymerisation > formin actin filament elongation factor activities
Lupinus albus, MapMan bin assignment (PLAZA 5.0)

Identifier: 20.2.2.6
Parent bin: Cytoskeleton organisation > microfilament network > actin polymerisation
Child terms with annotated genes: Cytoskeleton organisation > microfilament network > actin polymerisation > formin actin filament elongation factor activities > group-I formin (18); Cytoskeleton organisation > microfilament network > actin polymerisation > formin actin filament elongation factor activities > group-II formin (11)

Cytoskeleton organisation > microfilament network > actin polymerisation > formin actin filament elongation factor activities > group-I formin (18):
Lalb_Chr01g0005491, Lalb_Chr10g0100251, Lalb_Chr03g0028971, Lalb_Chr24g0400321, Lalb_Chr02g0148171, Lalb_Chr24g0393551, Lalb_Chr01g0006221, Lalb_Chr05g0213661, Lalb_Chr06g0167691, Lalb_Chr22g0357131, Lalb_Chr09g0323551, Lalb_Chr17g0342321, Lalb_Chr05g0225921, Lalb_Chr04g0254551, Lalb_Chr16g0384331, Lalb_Chr16g0389221, Lalb_Chr16g0382551, Lalb_Chr05g0230081

Cytoskeleton organisation > microfilament network > actin polymerisation > formin actin filament elongation factor activities > group-II formin (11):
Lalb_Chr09g0325211, Lalb_Chr11g0072711, Lalb_Chr11g0072701, Lalb_Chr13g0303061, Lalb_Chr14g0361781, Lalb_Chr05g0215371, Lalb_Chr13g0300901, Lalb_Chr12g0196991, Lalb_Chr08g0235421, Lalb_Chr16g0380671, Lalb_Chr24g0402011
